Organism: Pseudomonas poae. Proteins placed by automatic annotation (unreviewed entries).

Sub-pathway: (S)-malate from isocitrate
Step 2 of 2: malate synthase (EC 2.3.3.9). Genes: glcB (CQZ99_19045, A0A2S9EIB0)
  glyoxylate + acetyl-CoA + H2O = (S)-malate + CoA + H(+) [RHEA:18181]

Pathway: glyoxylate cycle (carbohydrate metabolism) in Pseudomonas poae.
